5-methoxycarbonylmethyl-2-thiouridine-tRNA biosynthesis in Linderina pennispora

Class: tRNA modification. Proteins placed by automatic annotation (unreviewed entries).

Member: tRNA carboxymethyluridine synthase (EC 2.3.1.311). Genes: DL89DRAFT_270877 (A0A1Y1VXK2)
  uridine(34) in tRNA + acetyl-CoA + S-adenosyl-L-methionine + H2O = 5-(carboxymethyl)uridine(34) in tRNA + 5'-deoxyadenosine + L-methionine + CoA + 2 H(+) [RHEA:61020]
Other members. Genes: DL89DRAFT_269280 (A0A1Y1W1T1), URM1 (DL89DRAFT_269713, A0A1Y1W2B9), DL89DRAFT_293586 (A0A1Y1W733), DL89DRAFT_321519 (A0A1Y1WBZ4), DL89DRAFT_244976 (A0A1Y1WDL1), DL89DRAFT_265814 (A0A1Y1WF71), UBA4 (DL89DRAFT_264993, A0A1Y1WHI1), NCS2 (DL89DRAFT_231215, A0A1Y1WJN1), NCS6 (DL89DRAFT_264311, A0A1Y1WMV5)
